Organism: Lotus japonicus
Source: MapMan bin assignment (MapMan store resource 543)

Genes assigned to this bin (2):
- lotjagi4g1v0247400
- lotjagi2g1v0337000

MapMan bin: Protein modification > glycosylation > N-linked glycosylation > oligosaccharyl transferase (OST) complex > component OST2
Identifier: 18.1.1.5.2
Parent bin: Protein modification > glycosylation > N-linked glycosylation > oligosaccharyl transferase (OST) complex
